Lipopolysaccharide biosynthesis in Paracidovorax avenae ATCC 19860

Class: Bacterial outer membrane biogenesis. Proteins placed by automatic annotation (unreviewed entries).

Member: 3-deoxy-8-phosphooctulonate synthase (EC 2.5.1.55). Genes: kdsA (Acav_1343, F0Q1B7)
  D-arabinose 5-phosphate + phosphoenolpyruvate + H2O = 3-deoxy-alpha-D-manno-2-octulosonate-8-phosphate + phosphate [RHEA:14053]
Member: 3-deoxy-manno-octulosonate cytidylyltransferase (EC 2.7.7.38). Genes: kdsB (Acav_2646, F0Q2B0)
  3-deoxy-alpha-D-manno-oct-2-ulosonate + CTP = CMP-3-deoxy-beta-D-manno-octulosonate + diphosphate [RHEA:23448]
